L-histidine degradation into L-glutamate in Ramphastos sulfuratus

Class: Amino-acid degradation. Proteins placed by automatic annotation (unreviewed entries).

Sub-pathway: N-formimidoyl-L-glutamate from L-histidine
Step 3 of 3: imidazolonepropionase (EC 3.5.2.7). Genes: Amdhd1 (RAMSUL_R01102, A0A852BPH7)
  4-imidazolone-5-propanoate + H2O = N-formimidoyl-L-glutamate [RHEA:23660]

Not placed at a step:
Other members. Genes: Ftcd (RAMSUL_R11282, A0A852BYM5)
